Pathway: RNA polymerase - Kluyvera sp. CRP
KEGG pathway klu03020
Organism: Kluyvera sp. CRP (Prokaryotes > Bacteria > Enterobacteria > Kluyvera)
Projected from a reference pathway through KEGG orthologs, so not all of it need apply to this organism.
Class: Genetic Information Processing > Transcription

Genes
rpoB (K7B04_03665): DNA-directed RNA polymerase subunit beta [K03043; EC 2.7.7.6]
rpoC (K7B04_03660): DNA-directed RNA polymerase subunit beta' [K03046; EC 2.7.7.6]
rpoA (K7B04_07475): DNA-directed RNA polymerase subunit alpha [K03040; EC 2.7.7.6]
rpoZ (K7B04_06010): DNA-directed RNA polymerase subunit omega [K03060; EC 2.7.7.6]
